Organism: Setaria viridis
Source: MapMan bin assignment (PLAZA 5.0)

Genes assigned to this bin (2):
- LOC117833393 (probable bifunctional methylthioribulose-1-phosphate dehydratase/enolase-phosphatase E1)
- LOC117858179 (uncharacterized LOC117858179)

MapMan bin: Amino acid metabolism > biosynthesis > aspartate family > aspartate-derived amino acids > methionine > salvage pathway > trifunctional methylthioribulose-1-phosphate dehydratase/enolase/phosphatase (DEP)
Identifier: 4.1.2.2.6.4.4
Parent bin: Amino acid metabolism > biosynthesis > aspartate family > aspartate-derived amino acids > methionine > salvage pathway
